Cytosolic DNA-sensing pathway - Aythya fuligula (tufted duck)
KEGG pathway aful04623
Organism: Aythya fuligula (tufted duck) (Eukaryotes > Animals > Birds > Anseriformes)
Genes are placed on KEGG's reference pathway by orthology. The organism may not use every step.
Class: Organismal Systems > Immune system

Interactions and regulation (reference wiring, genes placed by orthology)
DNASE2B indirectly inhibits DNA.
DNA activates CGAS and DDX41.
DNA indirectly activates RIGI.
DDX41 activates STING1.
CGAS induces expression of Cyclic GMP-AMP.
Cyclic GMP-AMP activates STING1 by binding.
RIGI activates MAVS.
MAVS indirectly activates NFKB1.
MAVS binds STING1.
NFKB1 induces expression of IL6.
SAMHD1 indirectly inhibits DNA.
ADAR indirectly inhibits DNA.
The complex of ZDHHC1 + STING1 activates TBK1 and IKBKE.
IKBKE binds IRF7.
IRF7 induces expression of 116500557 [IFNA] and 116501035 [IFNB] group (116501035 [IFNB], 116500389 [IFNB], 116500390 [IFNB], 116500391 [IFNB], 116500392 [IFNB]).
TBK1 binds IRF7.
RIPK1 activates CHUK/IKBKB by phosphorylation.
CHUK/IKBKB phosphorylates NFKBIB/NFKBIA.
NFKBIB/NFKBIA dissociates from NFKB1.
NFKB1 induces expression of 116497327 [CCL4] group (116497327 [CCL4], 116497330 [CCL4], 116497355 [CCL4], 116497359 [CCL4]) and 116497384 [CCL5].
116490786 [CASP8]/116491006 [CASP8] activates CASP3/CASP7/116499313 [CASP7].
CASP3/CASP7/116499313 [CASP7] activates GSDME.
116497120 [CASP1] activates 116499453 [IL1B] and IL18.

Genes
POLR3A (116491397): DNA-directed RNA polymerase III subunit RPC1 [K03018; EC 2.7.7.6]
POLR3B (116497608): DNA-directed RNA polymerase III subunit RPC2 [K03021; EC 2.7.7.6]
POLR3C (116499794): DNA-directed RNA polymerase III subunit RPC3 isoform X1 [K03023]
POLR3D (116499389): DNA-directed RNA polymerase III subunit RPC4 [K03026]
POLR3E (116495161): DNA-directed RNA polymerase III subunit RPC5 [K14721]
POLR1C (116487665): DNA-directed RNA polymerases I and III subunit RPAC1 [K03027]
POLR3K (116495108): DNA-directed RNA polymerase III subunit RPC10 [K03019]
POLR1D (116494417): DNA-directed RNA polymerases I and III subunit RPAC2-like [K03020]
POLR3H (116494160): DNA-directed RNA polymerase III subunit RPC8 [K03022]
POLR3GL (116499712): DNA-directed RNA polymerase III subunit RPC7-like [K03024]
POLR3G (116500509): DNA-directed RNA polymerase III subunit RPC7 [K03024]
POLR3F (116487586): DNA-directed RNA polymerase III subunit RPC6 isoform X1 [K03025]
POLR2E (116499142): DNA-directed RNA polymerases I, II, and III subunit RPABC1 [K03013]
POLR2F (116493114): DNA-directed RNA polymerases I, II, and III subunit RPABC2 [K03014]
POLR2H (116492545): DNA-directed RNA polymerases I, II, and III subunit RPABC3 [K03016]
POLR2K (116486021): DNA-directed RNA polymerases I, II, and III subunit RPABC4 [K03009]
POLR2L (116490377): DNA-directed RNA polymerases I, II, and III subunit RPABC5 [K03007]
RIGI (116500398): probable ATP-dependent RNA helicase DDX58 [K12646; EC 5.6.2.6]
MAVS (116488818): mitochondrial antiviral-signaling protein [K12648]
NFKB1 (116488446): nuclear factor NF-kappa-B p105 subunit isoform X1 [K02580]
IL6 (116486491): interleukin-6 [K05405]
G3BP1 (116494739): ras GTPase-activating protein-binding protein 1 isoform X1 [K17265; EC 5.6.2.5, 5.6.2.3]
CGAS (116487495): cyclic GMP-AMP synthase [K17834; EC 2.7.7.86]
STING1 (116495055): stimulator of interferon genes protein [K12654]
ZDHHC1 (116493937): probable palmitoyltransferase ZDHHC1 isoform X1 [K20027; EC 2.3.1.225]
DDX41 (116495025): probable ATP-dependent RNA helicase DDX41 [K13116; EC 5.6.2.7]
TBK1 (116501853): serine/threonine-protein kinase TBK1 [K05410; EC 2.7.11.10]
IKBKE (116498781): inhibitor of nuclear factor kappa-B kinase subunit epsilon [K07211; EC 2.7.11.10]
IRF7 (116490112): interferon regulatory factor 7 [K09447]
116500557: interferon alpha-2-like [K05414]
116501035: interferon-like [K05415]
116500389: interferon [K05415]
116500390: interferon [K05415]
116500391: interferon-like [K05415]
116500392: interferon [K05415]
RIPK1 (116486694): receptor-interacting serine/threonine-protein kinase 1 [K02861; EC 2.7.11.1]
CHUK (116491240): LOW QUALITY PROTEIN: inhibitor of nuclear factor kappa-B kinase subunit alpha [K04467; EC 2.7.11.10]
IKBKB (116499350): inhibitor of nuclear factor kappa-B kinase subunit beta isoform X1 [K07209; EC 2.7.11.10]
NFKBIB (116501518): NF-kappa-B inhibitor beta [K02581]
NFKBIA (116489838): NF-kappa-B inhibitor alpha [K04734]
116497327: C-C motif chemokine 4 homolog [K12964]
116497330: C-C motif chemokine 4 homolog [K12964]
116497355: C-C motif chemokine 4-like [K12964]
116497359: C-C motif chemokine 4-like [K12964]
116497384: C-C motif chemokine 5-like [K12499]
FADD (116489918): FAS-associated death domain protein [K02373]
116490786: caspase-8-like [K04398; EC 3.4.22.61]
116491006: caspase-8-like [K04398; EC 3.4.22.61]
116497120: caspase-1-like isoform X1 [K01370; EC 3.4.22.36]
MLKL (116494060): mixed lineage kinase domain-like protein [K08849; EC 2.7.11.1]
CASP3 (116489142): caspase-3 [K02187; EC 3.4.22.56]
116499313: caspase-7-like [K04397; EC 3.4.22.60]
CASP7 (116491407): caspase-7 [K04397; EC 3.4.22.60]
GSDME (116485724): gasdermin-E isoform X1 [K22146]
116499453: interleukin-1 receptor antagonist protein-like [K04519]
IL18 (116497843): interleukin-18 [K05482]
ADAR (116499616): double-stranded RNA-specific adenosine deaminase isoform X1 [K12968; EC 3.5.4.37]
SAMHD1 (116495619): deoxynucleoside triphosphate triphosphohydrolase SAMHD1 isoform X1 [K22544; EC 3.1.5.-]
DNASE2B (116492033): deoxyribonuclease-2-beta [K01158; EC 3.1.22.1]
